EMBL GEMs Allokutzneria albata DSM 44149: Phosphate and sulfur
Organism: Allokutzneria albata DSM 44149
8 reactions and 2 genes.
The model file names no subsystems; reactions are grouped by the subsystem or pathway that their identifiers have in BiGG, VMH, KEGG or MetaCyc, so a group may be only a fragment of its pathway.

reaction | equation | compartment | EC | gene rule | PMID
FMN dependent monooxygenase  ethanesulfonate | O2 + Ethanesulfonate + Flavin mononucleotide reduced → Acetaldehyde + FMN + H+ + H2O + Sulfite | cytosol | - | WP_030428729.1 | -
Sulfite reductase  NADPH2 | 4 H+ + 3 NADPH + Sulfite → 3 H2O + Hydrogen sulfide + 3 NADP+ | cytosol | 1.8.1.2 | WP_030431620.1 | -
FmnRD dependent monooxygenase  methanesulfonate | Methanesulfonate + O2 + Flavin mononucleotide reduced → Formaldehyde + FMN + H+ + H2O + Sulfite | cytosol | - | WP_030428729.1 | -
FMN dependent monooxygenase  butanesulfonate | O2 + Butanesulfonate + Flavin mononucleotide reduced → Butanal + FMN + H+ + H2O + Sulfite | cytosol | - | WP_030428729.1 | -
FMN dependent monooxygenase  hexanesulfonate | O2 + Flavin mononucleotide reduced + Hexanesulfonate → FMN + H+ + H2O + Sulfite + Hexanal | cytosol | - | WP_030428729.1 | -
FMN dependent monooxygenase  taurine | O2 + Taurine + Flavin mononucleotide reduced → FMN + H+ + H2O + Sulfite + Aminoacetaldehyde | cytosol | - | WP_030428729.1 | -
FMN dependent monooxygenase  sulfoacetate | O2 + Flavin mononucleotide reduced + Sulfoacetate → FMN + Glyoxylate + H+ + H2O + Sulfite | cytosol | - | WP_030428729.1 | -
FMN dependent monooxygenase  isethionate | O2 + Flavin mononucleotide reduced + Isethionate → FMN + Glycolaldehyde + H+ + H2O + Sulfite | cytosol | - | WP_030428729.1 | -